Homologous recombination - Spiroplasma culicicola
KEGG pathway scq03440
Organism: Spiroplasma culicicola (Prokaryotes > Bacteria > Mycoplasmatota > Spiroplasma)
The steps and any description are KEGG's general ones. This genome's genes are matched to them by orthology.
Class: Genetic Information Processing > Replication and repair

Genes
- dnaC (SCULI_v1c00260): replicative DNA helicase [K02314; EC 5.6.2.3]
- dnaG (SCULI_v1c07280): DNA primase [K02316; EC 2.7.7.101]
- polA2 (SCULI_v1c08760): DNA polymerase I [K02335; EC 2.7.7.7]
- dnaE (SCULI_v1c08770): DNA polymerase III subunit alpha [K02337; EC 2.7.7.7]
- dnaN (SCULI_v1c00020): DNA polymerase III subunit beta [K02338; EC 2.7.7.7]
- holA (SCULI_v1c05850): DNA polymerase III subunit delta [K02340; EC 2.7.7.7]
- holB (SCULI_v1c00100): DNA polymerase III subunit delta' [K02341; EC 2.7.7.7]
- dnaX (SCULI_v1c00070): DNA polymerase III subunits gamma and tau [K02343; EC 2.7.7.7]
- dnaB (SCULI_v1c08740): replication initiation and membrane attachment protein [K03346]
- ruvA (SCULI_v1c05300): holliday junction DNA helicase RuvA [K03550]
- ruvB (SCULI_v1c05310): Holliday junction DNA helicase RuvB [K03551; EC 5.6.2.4]
- recA (SCULI_v1c03270): recombination protein RecA [K03553]
- recD1 (SCULI_v1c04320): exodeoxyribonuclease V subunit alpha [K03581; EC 3.1.11.5]
- recD2 (SCULI_v1c05160): exodeoxyribonuclease V subunit alpha [K03581; EC 3.1.11.5]
- recO (SCULI_v1c07300): DNA repair protein RecO (recombination protein O) [K03584]
- pcrA (SCULI_v1c01130): ATP-dependent DNA helicase [K03657; EC 5.6.2.4]
- recU (SCULI_v1c03240): recombination protein U [K03700]
- polC (SCULI_v1c07430): DNA polymerase III subunit alpha (PolC) [K03763; EC 2.7.7.7]
- recR (SCULI_v1c00080): recombination protein RecR [K06187]
- dnaI (SCULI_v1c08730): primosomal protein DnaI [K11144]
